# Phenylalanine, tyrosine and tryptophan biosynthesis - Peptostreptococcaceae bacterium oral taxon 929
KEGG pathway pbq00400
Organism: Peptostreptococcaceae bacterium oral taxon 929 (Prokaryotes > Bacteria > Clostridia > unclassified Peptostreptococcaceae)
Derived from the reference map by orthology, which does not show that the pathway is active here.
Only part of this genome's gene assignments is listed here.
Class: Metabolism > Amino acid metabolism

## Shikimate pathway, phosphoenolpyruvate + erythrose-4P => chorismate (module M00022, partly present)
1) Phosphoenolpyruvate + D-Erythrose 4-phosphate => 2-Dehydro-3-deoxy-D-arabino-heptonate 7-phosphate. Phosphoenolpyruvate + D-Erythrose 4-phosphate + H2O <=> 2-Dehydro-3-deoxy-D-arabino-heptonate 7-phosphate + Orthophosphate (R01826, EC 2.5.1.54). Catalysed by 3-deoxy-7-phosphoheptulonate synthase: aroF (C3V37_06945).
2) 2-Dehydro-3-deoxy-D-arabino-heptonate 7-phosphate => 3-Dehydroquinate. 2-Dehydro-3-deoxy-D-arabino-heptonate 7-phosphate <=> 3-Dehydroquinate + Orthophosphate (R03083, EC 4.2.3.4). Catalysed by 3-dehydroquinate synthase: C3V37_06950.
3) 3-Dehydroquinate <=> 3-Dehydroshikimate. 3-Dehydroquinate <=> 3-Dehydroshikimate + H2O (R03084, EC 4.2.1.10). Catalysed by 3-dehydroquinate dehydratase II: aroQ (C3V37_06970).
4) 3-Dehydroshikimate <=> Shikimate. Reaction R02413.
5) Shikimate => Shikimate 3-phosphate. ATP + Shikimate <=> ADP + Shikimate 3-phosphate (R02412, EC 2.7.1.71). Catalysed by shikimate kinase: C3V37_06965.
6) Shikimate 3-phosphate <=> 5-O-(1-Carboxyvinyl)-3-phosphoshikimate. Phosphoenolpyruvate + Shikimate 3-phosphate <=> Orthophosphate + 5-O-(1-Carboxyvinyl)-3-phosphoshikimate (R03460, EC 2.5.1.19). Catalysed by 3-phosphoshikimate 1-carboxyvinyltransferase: C3V37_06955.
7) 5-O-(1-Carboxyvinyl)-3-phosphoshikimate => Chorismate. 5-O-(1-Carboxyvinyl)-3-phosphoshikimate <=> Chorismate + Orthophosphate (R01714, EC 4.2.3.5). Catalysed by chorismate synthase: aroC (C3V37_06960).
